One subsystem of EMBL GEMs Planifilum fulgidum DSM 44945, a genome-scale metabolic model of Planifilum fulgidum DSM 44945: 5 reactions and 4 genes.
The model file names no subsystems; reactions are grouped by the subsystem or pathway that their identifiers have in BiGG, VMH, KEGG or MetaCyc, so a group may be only a fragment of its pathway.

- CTP + H+ + H2O → Ammonium + UTP in the cytosol. DCTP deaminase (EC 3.5.4.13), encoded by WP_092035629.1.
- H2O + UTP → H+ + Phosphate + UDP in the cytosol. Nucleoside-triphosphatase (UTP) (EC 3.6.1.5), encoded by WP_092040273.1.
- Cytosine + Alpha-D-Ribose 1-phosphate → Cytidine + Phosphate in the cytosol. Pyrimidine-nucleoside phosphorylase (cytosine) (EC 2.4.2.2), encoded by WP_092039440.1.
- Cytidine + ITP → CMP + H+ + IDP in the cytosol. ITP:cytidine 5'-phosphotransferase (EC 2.7.1.48), encoded by WP_092039212.1.
- ITP + Uridine → H+ + IDP + UMP in the cytosol. Uridine kinase (ITP:Uridine) (EC 2.7.1.48), encoded by WP_092039212.1.

Genes: WP_092035629.1, WP_092039212.1, WP_092040273.1, WP_092039440.1

Subsystem: Pyrimidine metabolism